MapMan bin: Protein modification > phosphorylation > TKL protein kinase superfamily > LRR-XIII protein kinase families
Species: Manihot esculenta
Database: MapMan bin assignment (MapMan store resource 540)
Identifier: 18.4.1.13
Parent bin: Protein modification > phosphorylation > TKL protein kinase superfamily
Child terms with annotated genes: Protein modification > phosphorylation > TKL protein kinase superfamily > LRR-XIII protein kinase families > protein kinase (LRR-XIIIa) (4); Protein modification > phosphorylation > TKL protein kinase superfamily > LRR-XIII protein kinase families > protein kinase (LRR-XIIIb) (3)

Protein modification > phosphorylation > TKL protein kinase superfamily > LRR-XIII protein kinase families > protein kinase (LRR-XIIIa) (4):
- LOC110601026 (receptor-like serine/threonine-protein kinase At1g78530)
- LOC110605008 (LRR receptor-like serine/threonine-protein kinase FEI 2)
- LOC110616750 (LRR receptor-like serine/threonine-protein kinase FEI 2)
- LOC110631084 (LRR receptor-like serine/threonine-protein kinase FEI 2)

Protein modification > phosphorylation > TKL protein kinase superfamily > LRR-XIII protein kinase families > protein kinase (LRR-XIIIb) (3):
LOC110604275 LOC110611904 LOC110616736
